Organism: Capsella grandiflora
Source: CgrandifloraCyc enzyme list, placed on PMN pathways by enzyme name (computationally predicted pathway/genome database)

Reactions in order:
1. 5-phospho-α-D-ribose 1-diphosphate + uracil => diphosphate + UMP (EC 2.4.2.9)
   enzyme: uracil phosphoribosyltransferase, encoded by Cagra.0684s0010, Cagra.0531s0001, Cagra.1914s0036, Cagra.2252s0021, Cagra.5323s0014, Cagra.5650s0012

Genes (6): Cagra.0684s0010, Cagra.0531s0001, Cagra.1914s0036, Cagra.2252s0021, Cagra.5323s0014, Cagra.5650s0012

This is the pathway pyrimidine nucleobases salvage I

Identifier: PWY-7183
Synonyms: uracil salvage
Pathway class: Pyrimidine Nucleotide Salvage
Part of: superpathway of pyrimidine ribonucleosides salvage; superpathway of pyrimidine nucleobases salvage
Linked pathways: UMP -> UTP and CTP de novo biosynthesis
Evidence in the reference record: experimental

Summary (from the reference record of this pathway):
General Background The essential ribonucleoside triphosphates (UTP and CTP) can be synthesized either de novo (see superpathway of pyrimidine ribonucleotides de novo biosynthesis) or by utilizing free pyrimidine bases (uracil and cytosine) or their nucleosides (uridine and cytidine) by importing them from the environment. Both free bases and nucleosides can be imported into the cell by specialized transporters [PMID 8982282, 22616996, 22857534]. On the other hand, nucleotides (which are phosphorylated) can not be imported due to their negative charge, and thus can not be salvaged from the environment. Salvage is very important for many types of organisms and cells. Studies with the plant Arabidopsis thaliana showed that uracil salvage is necessary for early development [PMID 19563437] and that uridine salvage plays a crucial role in photoassimilate allocation and partioning [PMID 21828290]. The inability to salvage uracil caused a light-dependent dramatic pale-green to albino phenotype, dwarfism and the inability to produce viable progeny in loss-of-function mutants [PMID 19563437]. In mammals it is generally accepted that only the liver and kidney maintain de novo pyrimidine and purine synthesis, and supply other tissues and organs, including the brain, with pyrimidine nucleosides (mainly uridine) and purine nucleosides and bases for nucleotide synthesis [PMID 11782482, 15772079, 16769123]. Any of the pyrimidine bases and pyrimidine nucleosides can in theory serve as a total source of pyrimidine for ribonucleoside triphosphates biosynthesis (and subsequently for deoxyribonucleoside triphosphates synthesis). It is well documented that yeast prefer to salvage nucleobases, while animals prefer the salvage of nucleosides. About This Pathway The key enzyme in the salvage of the pyrimidine nucleobase uracil is uracil phosphoribosyltransferase (UPRT) (EC 2.4.2.9), which transfers a phosphoribosyl group from 5-phospho-α-D-ribose 1-diphosphate (PRPP) to uracil, generating UMP in a single step. The enzyme is found in archaea, bacteria, lower eukaryotes and plants [PMID 16660311, 216696, 2189783, 8856065, 11773618, 14658380]. This pathway was shown to be the major route for uracil salvage in potato tubers [PMID 12244448]. Mammals lack the enzyme, and thereby are unable to perform the one-step salvage of uracil [PMID 15685165] and are limited to recycling pyrimidine nucleosides via uridine kinases (see pyrimidine ribonucleosides salvage I). Some archaea, bacteria and lower eukaryotes that possess the enzyme cytosine deaminase (EC 3.5.4.1) are also able to salvage exogenously supplied cytosine by converting it to uracil (see pyrimidine nucleobases salvage II).
